EMBL GEMs Nitrospirillum amazonense CBAmc CBAmC: Galactose metabolism
Organism: Nitrospirillum amazonense CBAmc CBAmC
3 reactions and 1 gene.
The model file names no subsystems; reactions are grouped by the subsystem or pathway that their identifiers have in BiGG, VMH, KEGG or MetaCyc, so a group may be only a fragment of its pathway.

- Alpha-D-Galactose 1-phosphate + H+ + UTP <-> Diphosphate + UDPgalactose in the cytosol. Galactose 1 phosphate uridylyltransferase (EC 2.7.7.64), no gene assigned.
- H2O + Tryptophanyl-beta-D-glucuronide -> D-Glucuronate + H+ + L-Tryptophan in the cytosol. Beta-glucuronidase (tryptophanyl), encoded by WP_088872624.1.
- L-Tryptophan + UDP-D-glucuronate <-> UDP + Tryptophanyl-beta-D-glucuronide in the cytosol. Glucuronosyltransferase (tryptophanyl), no gene assigned.